Acetoin degradation in Paenibacillus oryzae

Class: Ketone degradation. Proteins placed by automatic annotation (unreviewed entries).

Other members. Genes: A7K91_04815 (A0A1A5YH43)
